CDP-diacylglycerol biosynthesis in Solimonas aquatica

Class: Phospholipid metabolism. Proteins placed by automatic annotation (unreviewed entries).

Sub-pathway: CDP-diacylglycerol from sn-glycerol 3-phosphate
Step 1 of 3: glycerol-3-phosphate 1-O-acyltransferase (EC 2.3.1.15). Genes: plsB (SAMN04488038_11824, A0A1H9M143)
  sn-glycerol 3-phosphate + an acyl-CoA = a 1-acyl-sn-glycero-3-phosphate + CoA [RHEA:15325]
Step 3 of 3: phosphatidate cytidylyltransferase (EC 2.7.7.41). Genes: SAMN04488038_101434 (A0A1H9AKZ1)
  a 1,2-diacyl-sn-glycero-3-phosphate + CTP + H(+) = a CDP-1,2-diacyl-sn-glycerol + diphosphate [RHEA:16229]
